Organism: Pistacia vera

Inferred computationally, by protein orthology, from the curated rice pathway; names of forms and residue numbers follow that pathway's proteins.

Steps in order:

1. Ent-kaurene oxidase
Reaction: ent-kaur-16-ene + O2 + NADPH + H+ → H2O + NADP+ + ent-kaur-16-en-19-ol
Location: cytosol
Where:
  ent-kaur-16-ene = ent-kaurene
Leads to: step 2

2. ent-kaur-16-en-19-ol+NADPH+H++O2->ent-kaur-16-en-19-al+NADP++H2O
Reaction: ent-kaur-16-en-19-ol + NADPH + H+ + O2 → ent-kaur-16-en-19-al + NADP+ + H2O
Location: cytosol
Leads to: step 3

3. ent-kaur-16-en-19-al+NADPH+H++O2->ent-kaurenoate+NADP++H2O
Reaction: ent-kaur-16-en-19-al + NADPH + H+ + O2 → ent-kaurenoate + NADP+ + H2O
Location: cytosol
Catalysed by: LOC116137812 [endoplasmic reticulum membrane], ent-kaurene oxidase activity (EC 1.14.14.86)
Where:
  ent-kaurenoate = ent-kaur-16-en-19-oic acid
Leads to: step 4

4. Ent-kaurenoic acid oxidase
Reaction: ent-kaurenoate + O2 + NADPH + H+ → ent-7-alpha-hydroxykaurenoate + H2O + NADP+
Location: cytosol
Catalysed by: LOC116134245, ent-kaurenoic acid monooxygenase activity (EC 1.14.14.107)
Where:
  ent-7-alpha-hydroxykaurenoate = ent-7alpha-hydroxykaur-16-en-19-oic acid
Leads to: step 5

5. ent-7-alpha-hydroxykaurenoate+NADPH+H++O2->GA12-aldehyde+NADP++H2O
Reaction: ent-7-alpha-hydroxykaurenoate + NADPH + H+ + O2 → GA12-aldehyde + NADP+ + H2O
Location: cytosol
Catalysed by: LOC116134245, obsolete ent-7-alpha-hydroxykaurenoate oxidase activity
Where:
  GA12-aldehyde = gibberellin A12 aldehyde
Leads to: step 6

6. GA12-aldehyde+NADPH+O2->GA12+NADP++H2O
Reaction: GA12-aldehyde + NADPH + H+ + O2 → GA12 + NADP+ + H2O
Location: cytosol
Catalysed by: LOC116134245, obsolete gibberellin 12-aldehyde oxidase activity
Where:
  GA12 = gibberellin A12

Genes (2): LOC116134245, LOC116137812

These steps make up the pathway: GA12 biosynthesis
Plant Reactome R-PVE-1119557; GO: gibberellin 12 biosynthetic process (GO:0033470)

Parent pathway: Hormone signaling, transport, and metabolism